Pectin degradation in Szabonella alba

Class: Glycan metabolism. Proteins placed by automatic annotation (unreviewed entries).

Sub-pathway: 2-dehydro-3-deoxy-D-gluconate from pectin
Step 4 of 5: 5-dehydro-4-deoxy-D-glucuronate isomerase (EC 5.3.1.17). Genes: kduI (JL811_08000, A0A8K0Y0I7)
  5-dehydro-4-deoxy-D-glucuronate = 3-deoxy-D-glycero-2,5-hexodiulosonate [RHEA:23896]
